NADH dehydrogenase in Allofrancisella guangzhouensis 08HL01032

Genome GCF_000815225.1 (Gammaproteobacteria); 14 of 15 orthologous groups present.

- NuoB, NADH:ubiquinone oxidoreductase 20 kD subunit (chain B) or related Fe-S oxidoreductase (COG0377; EC 7.1.1.2): SD28_RS01970 (WP_039123473.1, 158 aa)
- NuoD, NADH:ubiquinone oxidoreductase 49 kD subunit (chain D) (COG0649; EC 7.1.1.2): SD28_RS01980 (WP_039123475.1, 417 aa)
- NuoK, NADH:ubiquinone oxidoreductase subunit 11 or 4L (chain K) (COG0713; EC 7.1.1.2): SD28_RS02015 (WP_039123482.1, 106 aa)
- NuoA, NADH:ubiquinone oxidoreductase subunit 3 (chain A) (COG0838; EC 7.1.1.2): SD28_RS01965 (WP_039125713.1, 131 aa)
- NuoJ, NADH:ubiquinone oxidoreductase subunit 6 (chain J) (COG0839; EC 7.1.1.2): SD28_RS02010 (WP_039123481.1, 200 aa)
- NuoC, NADH:ubiquinone oxidoreductase 27 kD subunit (chain C) (COG0852; EC 7.1.1.2): SD28_RS01975 (WP_039123474.1, 215 aa)
- NuoH, NADH:ubiquinone oxidoreductase subunit 1 (chain H) (COG1005; EC 7.1.1.2): SD28_RS02000 (WP_039123479.1, 336 aa)
- NuoN, NADH:ubiquinone oxidoreductase subunit 2 (chain N) (COG1007; EC 7.1.1.2): SD28_RS02030 (WP_039123485.1, 482 aa)
- NuoM, NADH:ubiquinone oxidoreductase subunit 4 (chain M) (COG1008; EC 7.1.1.2): SD28_RS02025 (WP_039123484.1, 529 aa)
- NuoL, Membrane H+-translocase/NADH:ubiquinone oxidoreductase subunit 5 (chain L)/Multisubunit Na+/H+ antiporter, MnhA subunit (COG1009; EC 7.1.1.2): SD28_RS02020 (WP_039123483.1, 668 aa)
- NuoG, NADH dehydrogenase/NADH:ubiquinone oxidoreductase 75 kD subunit (chain G) (COG1034; EC 7.1.1.2): SD28_RS01995 (WP_039123478.1, 789 aa)
- NuoI, Formate hydrogenlyase subunit 6/NADH:ubiquinone oxidoreductase 23 kD subunit (chain I) (COG1143; EC 7.1.1.2): SD28_RS02005 (WP_039123480.1, 162 aa), SD28_RS04215 (WP_039124406.1, 81 aa)
- NuoF, NADH:ubiquinone oxidoreductase, NADH-binding 51 kD subunit (chain F) (COG1894; EC 7.1.1.2): SD28_RS01990 (WP_039123477.1, 424 aa)
- NuoE, NADH:ubiquinone oxidoreductase 24 kD subunit (chain E) (COG1905; EC 7.1.1.2): SD28_RS01985 (WP_039123476.1, 162 aa)
Not found in this genome: NDUFA12 (COG3761)
